Organism: Candidatus Viadribacter manganicus. Proteins placed by automatic annotation (unreviewed entries).

Sub-pathway: 7,8-dihydrofolate from 2-amino-4-hydroxy-6-hydroxymethyl-7,8-dihydropteridine diphosphate and 4-aminobenzoate
Step 1 of 2: dihydropteroate synthase (EC 2.5.1.15). Genes: ATE48_04630 (A0A1B1AMZ7)
  (7,8-dihydropterin-6-yl)methyl diphosphate + 4-aminobenzoate = 7,8-dihydropteroate + diphosphate [RHEA:19949]
Step 2 of 2: tetrahydrofolate synthase (EC 6.3.2.17); dihydrofolate synthase (EC 6.3.2.12). Genes: ATE48_12380 (A0A1B1AJC8)
  (6S)-5,6,7,8-tetrahydrofolyl-(gamma-L-Glu)(n) + L-glutamate + ATP = (6S)-5,6,7,8-tetrahydrofolyl-(gamma-L-Glu)(n+1) + ADP + phosphate + H(+) [RHEA:10580]
  7,8-dihydropteroate + L-glutamate + ATP = 7,8-dihydrofolate + ADP + phosphate + H(+) [RHEA:23584]
  10-formyltetrahydrofolyl-(gamma-L-Glu)(n) + L-glutamate + ATP = 10-formyltetrahydrofolyl-(gamma-L-Glu)(n+1) + ADP + phosphate + H(+) [RHEA:51904]
  (6R)-5,10-methylenetetrahydrofolyl-(gamma-L-Glu)(n) + L-glutamate + ATP = (6R)-5,10-methylenetetrahydrofolyl-(gamma-L-Glu)(n+1) + ADP + phosphate + H(+) [RHEA:51912]

Sub-pathway: 5,6,7,8-tetrahydrofolate from 7,8-dihydrofolate
Step 1 of 1: dihydrofolate reductase (EC 1.5.1.3). Genes: ATE48_15680 (A0A1B1AL09)
  (6S)-5,6,7,8-tetrahydrofolate + NADP(+) = 7,8-dihydrofolate + NADPH + H(+) [RHEA:15009]

Not placed at a step:
Other members. Genes: ATE48_01280 (A0A1B1ADL1)

Pathway: tetrahydrofolate biosynthesis (cofactor biosynthesis) in Candidatus Viadribacter manganicus.
